Chromatin organisation > nucleosome remodeling > SWI/SNF chromatin remodeling complexes > BAF-type modules
Spirodela polyrhiza, MapMan bin assignment (MapMan store resource 545)

Identifier: 12.4.1.2
Parent bin: Chromatin organisation > nucleosome remodeling > SWI/SNF chromatin remodeling complexes
Child terms with annotated genes: Chromatin organisation > nucleosome remodeling > SWI/SNF chromatin remodeling complexes > BAF-type modules > component AN3/GIF (1); Chromatin organisation > nucleosome remodeling > SWI/SNF chromatin remodeling complexes > BAF-type modules > component BRD (2); Chromatin organisation > nucleosome remodeling > SWI/SNF chromatin remodeling complexes > BAF-type modules > component BCL7B (1); Chromatin organisation > nucleosome remodeling > SWI/SNF chromatin remodeling complexes > BAF-type modules > component BRIP (2)

Chromatin organisation > nucleosome remodeling > SWI/SNF chromatin remodeling complexes > BAF-type modules > component AN3/GIF (1):
spipo24g0020100

Chromatin organisation > nucleosome remodeling > SWI/SNF chromatin remodeling complexes > BAF-type modules > component BRD (2):
spipo14g0048600, spipo1g0055900

Chromatin organisation > nucleosome remodeling > SWI/SNF chromatin remodeling complexes > BAF-type modules > component BCL7B (1):
spipo5g0018300

Chromatin organisation > nucleosome remodeling > SWI/SNF chromatin remodeling complexes > BAF-type modules > component BRIP (2):
spipo4g0057300, spipo4g0057400
